Transport of the SLBP independent Mature mRNA

Organism: Rattus norvegicus
Source: Reactome R-RNO-159227

Inferred computationally, by protein orthology, from the curated human pathway; names of forms and residue numbers follow that pathway's proteins.

Parent pathway: Transport of Mature mRNAs Derived from Intronless Transcripts

Steps in order:

Step 1: Docking of Mature Histone mRNA complex:TAP at the NPC
Mature intronless transcript derived Histone pre-mRNA:CBC complex + NXF1 + ALYREF → Cap Binding Complex (CBC) + Mature Intronless Transcript Derived Histone mRNA:TAP:Aly/Ref complex
Location: nucleoplasm
Positive regulators: Nuclear Pore Complex (NPC) [nuclear envelope]
Where:
  Mature intronless transcript derived Histone pre-mRNA:CBC complex = complex of Mature Intronless transcript derived Histone mRNA, Cap Binding Complex (CBC)
  Cap Binding Complex (CBC) = complex of NCBP1, NCBP2
  Mature Intronless Transcript Derived Histone mRNA:TAP:Aly/Ref complex = complex of NXF1, Mature Intronless transcript derived Histone mRNA, ALYREF
  Nuclear Pore Complex (NPC) = complex of 16 Nup42, 16 NUP188, 8 NUP98-4, 8 NUP214, 16 TPR, 32 Nup107-160 complex, 8 NUP153, 8 AAAS(1-546), 32 NDC1, 16 Ghost homologue of SEH1L-2, 32 NUP88, 16 POM121, 48 RAE1, 32 Nup62 Complex, 32 NUP50, 16 NUP210, 32 Nup93 complex, 8 RANBP2
  Nup107-160 complex = complex of NUP85, NUP160, NUP107, NUP133, NUP37, SEC13, NUP43, Ghost homologue of SEH1L-1, NUP98-5
  Nup62 Complex = complex of NUP58-1, NUP62, NUP54
  Nup93 complex = complex of NUP205, NUP155, NUP35, NUP93
Evidence (PubMed): 2017161
Follows, from another pathway: Cleavage of the 3'-end of the Histone Pre-mRNA (in RNA Polymerase II Transcription Termination)
Followed by: step 2

Step 2: Transport of the Mature Intronless Transcript Derived Histone mRNA:TAP:Aly/Ref Complex through the NPC
Mature Intronless Transcript Derived Histone mRNA:TAP:Aly/Ref complex [nucleoplasm] → Mature Intronless Transcript Derived Histone mRNA:TAP:Aly/Ref Complex [cytosol]
Positive regulators: Nuclear Pore Complex (NPC) [nuclear envelope]
Where:
  Mature Intronless Transcript Derived Histone mRNA:TAP:Aly/Ref Complex = complex of ALYREF, Mature intronless transcript derived Histone mRNA, NXF1
Evidence (PubMed): 2017161, 23804756
Followed by: step 3

Step 3: Release of the SLBP independent Histone mRNA from the NPC
Mature Intronless Transcript Derived Histone mRNA:TAP:Aly/Ref Complex + EIF4E → Mature SLBP independent Histone mRNA:eIF4E complex + ALYREF + NXF1
Location: cytosol
Positive regulators: Nuclear Pore Complex (NPC) [nuclear envelope]
Where:
  Mature SLBP independent Histone mRNA:eIF4E complex = complex of EIF4E, Mature intronless transcript derived Histone mRNA
Evidence (PubMed): 22732409, 12003494, 20129943

Genes (33): Aaas, Alyref, Eif4e, Ncbp1, Ncbp2, Ndc1, Nup107, Nup133, Nup153, Nup155, Nup160, Nup188, Nup205, Nup210, Nup214, Nup35, Nup37, Nup42, Nup43, Nup50, Nup54, Nup58, Nup62, Nup85, Nup88, Nup93, Nup98, Nxf1, Pom121, Rae1, Ranbp2, Sec13, Tpr